EMBL GEMs Lactobacillus shenzhenensis LY 73: Nucleotide Metabolism
Organism: Lactobacillus shenzhenensis LY 73
3 reactions and 3 genes.
The model file names no subsystems; reactions are grouped by the subsystem or pathway that their identifiers have in BiGG, VMH, KEGG or MetaCyc, so a group may be only a fragment of its pathway.

- AMP + Inorganic triphosphate ⇌ ADP + Diphosphate in the cytosol. Adenylate kinase (Inorganic triphosphate) (EC 2.7.4.3), encoded by WP_022528430.1.
- ATP + Ammonium + UTP → ADP + CTP + 2 H+ + Phosphate in the cytosol. CTP synthase  NH3 (EC 6.3.4.2), encoded by WP_022530791.1.
- H+ + H2O + 5-Methylcytosine ⇌ Ammonium + Thymine in the cytosol. 5-Methylcytosine aminohydrolase (EC 3.5.4.1), encoded by WP_040534596.1.